Organism: Ascoidea rubescens DSM 1968. Proteins placed by automatic annotation (unreviewed entries).

Sub-pathway: (S)-tetrahydrodipicolinate from L-aspartate
Step 2 of 4: aspartate-semialdehyde dehydrogenase (EC 1.2.1.11). Genes: ASCRUDRAFT_33434 (A0A1D2VKI9)
  L-aspartate 4-semialdehyde + phosphate + NADP(+) = 4-phospho-L-aspartate + NADPH + H(+) [RHEA:24284]

Pathway: L-lysine biosynthesis via DAP pathway (amino-acid biosynthesis) in Ascoidea rubescens DSM 1968.
